MapMan bin: Vesicle trafficking > post-Golgi trafficking > vesicle tethering > HOPS/CORVET tethering complexes
Species: Carpinus fangiana
Database: MapMan bin assignment (PLAZA 5.0)
Identifier: 22.3.4.9
Parent bin: Vesicle trafficking > post-Golgi trafficking > vesicle tethering
Child terms with annotated genes: Vesicle trafficking > post-Golgi trafficking > vesicle tethering > HOPS/CORVET tethering complexes > component VPS11 (1); Vesicle trafficking > post-Golgi trafficking > vesicle tethering > HOPS/CORVET tethering complexes > component VPS16/VCL1 (2); Vesicle trafficking > post-Golgi trafficking > vesicle tethering > HOPS/CORVET tethering complexes > component VPS18 (3); Vesicle trafficking > post-Golgi trafficking > vesicle tethering > HOPS/CORVET tethering complexes > component VPS33 (2); Vesicle trafficking > post-Golgi trafficking > vesicle tethering > HOPS/CORVET tethering complexes > HOPS-specific component VPS39 (2); Vesicle trafficking > post-Golgi trafficking > vesicle tethering > HOPS/CORVET tethering complexes > HOPS-specific component VPS41/VAM2 (2); Vesicle trafficking > post-Golgi trafficking > vesicle tethering > HOPS/CORVET tethering complexes > CORVET-specific component VPS3 (1); Vesicle trafficking > post-Golgi trafficking > vesicle tethering > HOPS/CORVET tethering complexes > CORVET-specific component VPS8 (1)

Vesicle trafficking > post-Golgi trafficking > vesicle tethering > HOPS/CORVET tethering complexes > component VPS11 (1):
Cfa007084

Vesicle trafficking > post-Golgi trafficking > vesicle tethering > HOPS/CORVET tethering complexes > component VPS16/VCL1 (2):
- Cfa009838
- Cfa025981

Vesicle trafficking > post-Golgi trafficking > vesicle tethering > HOPS/CORVET tethering complexes > component VPS18 (3):
- Cfa010655
- Cfa014543
- Cfa022578

Vesicle trafficking > post-Golgi trafficking > vesicle tethering > HOPS/CORVET tethering complexes > component VPS33 (2):
- Cfa022006
- Cfa001676

Vesicle trafficking > post-Golgi trafficking > vesicle tethering > HOPS/CORVET tethering complexes > HOPS-specific component VPS39 (2):
- Cfa004306
- Cfa025411

Vesicle trafficking > post-Golgi trafficking > vesicle tethering > HOPS/CORVET tethering complexes > HOPS-specific component VPS41/VAM2 (2):
Cfa010128, Cfa022812

Vesicle trafficking > post-Golgi trafficking > vesicle tethering > HOPS/CORVET tethering complexes > CORVET-specific component VPS3 (1):
Cfa000719

Vesicle trafficking > post-Golgi trafficking > vesicle tethering > HOPS/CORVET tethering complexes > CORVET-specific component VPS8 (1):
Cfa003736
